Organism: Bradyrhizobium niftali. Proteins placed by automatic annotation (unreviewed entries).

Sub-pathway: glutaryl-CoA from L-lysine
Step 6 of 6: dihydrolipoyllysine-residue succinyltransferase (EC 2.3.1.61). Genes: odhB (E4K65_40180, A0A4Y9L7Q9)
  N(6)-[(R)-dihydrolipoyl]-L-lysyl-[protein] + succinyl-CoA = N(6)-[(R)-S(8)-succinyldihydrolipoyl]-L-lysyl-[protein] + CoA [RHEA:15213]

Pathway: L-lysine degradation via saccharopine pathway (amino-acid degradation) in Bradyrhizobium niftali.
